5-phospho-alpha-D-ribose 1-diphosphate biosynthesis in Granulicella sibirica

Class: Metabolic intermediate biosynthesis. Proteins placed by automatic annotation (unreviewed entries).

Sub-pathway: 5-phospho-alpha-D-ribose 1-diphosphate from D-ribose 5-phosphate (route I)
Step 1 of 1: ribose-phosphate diphosphokinase (EC 2.7.6.1). Genes: prs (GRAN_1202, A0A4Q0T4L7)
  D-ribose 5-phosphate + ATP = 5-phospho-alpha-D-ribose 1-diphosphate + AMP + H(+) [RHEA:15609]
